Oxidoreductases: acting on single donors with incorporation of molecular oxygen (oxygenases). The oxygen incorporated need not be derived from O2 (EC 1.13) in the metabolic network rhea_BRADU of Bradyrhizobium diazoefficiens (strain JCM 10833 / BCRC 13528 / IAM 13628 / NBRC 14792 / USDA 110)

- homogentisate 1,2-dioxygenase: 4-maleylacetoacetate + H(+) <=> homogentisate + O2 [generic compartment 1]. Genes: hmgA. EC 1.13.11.5
- tryptophan 2,3-dioxygenase: L-tryptophan + O2 <=> N-formyl-L-kynurenine [generic compartment 1]. Genes: kynA. EC 1.13.11.11
